AGORA2 Roseburia faecis M72: Glycolysis/gluconeogenesis
Organism: Roseburia faecis M72
25 reactions and 28 genes.

1. Acetyl Coenzyme A Synthetase, EC 6.2.1.1
   Acetate + ATP + CoA -> Acetyl-CoA + AMP + Diphosphate  (cytosol)
   Rhea 23179; KEGG R00235; MetaNetX MNXR95413

2. alcohol dehydrogenase (ethanol), EC 1.1.1.1, 1.1.1.71
   Ethanol + NAD+ <-> Acetaldehyde + H+ + NADH  (cytosol)
   Genes: M72_RS01595 or M72_RS13670
   Rhea 25293; KEGG R00754; MetaNetX MNXR95725

3. 6-phospho-beta-glucosidase, EC 3.2.1.86
   6-Phospho-beta-D-glucosyl-(1,4)-D-glucose + H2O -> D-Glucose 6-phosphate + D-glucose  (cytosol)
   MetaNetX MNXR93692

4. alpha-D-Glucose 6-phosphate ketol-isomerase, EC 5.3.1.9
   D-Glucose 6-phosphate <-> beta-D-glucose 6-phosphate  (cytosol)
   Genes: M72_RS12030
   MetaNetX MNXR69084

5. beta-D-Glucose 6-phosphate ketol-isomerase, EC 5.3.1.9
   beta-D-glucose 6-phosphate <-> D-Fructose 6-phosphate  (cytosol)
   Genes: M72_RS12030
   MetaNetX MNXR82946

6. Phosphofructokinase, EC 2.7.1.11
   ATP + D-Fructose 6-phosphate -> ADP + D-Fructose 1,6-bisphosphate + H+  (cytosol)
   Genes: M72_RS14320 or M72_RS06405 or M72_RS10710
   MetaNetX MNXR102507

7. Fructose-Bisphosphate Aldolase, EC 4.1.2.13
   D-Fructose 1,6-bisphosphate <-> Dihydroxyacetone phosphate + Glyceraldehyde 3-phosphate  (cytosol)
   Genes: M72_RS02035
   Rhea 14732; KEGG R01068; MetaNetX MNXR99459

8. Triose-Phosphate Isomerase, EC 5.3.1.1
   Dihydroxyacetone phosphate <-> Glyceraldehyde 3-phosphate  (cytosol)
   Genes: M72_RS13640
   KEGG R01015; MetaNetX MNXR104918

9. Glyceraldehyde-3-Phosphate Dehydrogenase, EC 1.2.1.12, 1.2.1.59
   Glyceraldehyde 3-phosphate + NAD+ + phosphate <-> 3-Phospho-D-glyceroyl phosphate + H+ + NADH  (cytosol)
   Genes: M72_RS13650
   Rhea 10303; KEGG R01061; MetaNetX MNXR100040

10. Acylphosphatase, EC 3.6.1.7
   3-Phospho-D-glyceroyl phosphate + H2O -> 3-Phospho-D-glycerate + H+ + phosphate  (cytosol)
   Genes: M72_RS11465
   KEGG R01515; MetaNetX MNXR95410

11. Phosphoglycerate Kinase, EC 2.7.2.3
   3-Phospho-D-glycerate + ATP <-> 3-Phospho-D-glyceroyl phosphate + ADP  (cytosol)
   Genes: M72_RS13645
   Rhea 14804; KEGG R01512; MetaNetX MNXR102538

12. Phosphoglycerate Mutase, EC 5.4.2.1, 5.4.2.11, 5.4.2.12
   D-Glycerate 2-phosphate <-> 3-Phospho-D-glycerate  (cytosol)
   Genes: M72_RS13630
   Rhea 15904; KEGG R01518; MetaNetX MNXR102547

13. Fructose-Bisphosphatase, EC 3.1.3.11
   D-Fructose 1,6-bisphosphate + H2O -> D-Fructose 6-phosphate + phosphate  (cytosol)
   Genes: M72_RS10790
   MetaNetX MNXR99465

14. Glucose-6-Phosphate Isomerase, EC 5.3.1.9
   D-Glucose 6-phosphate <-> D-Fructose 6-phosphate  (cytosol)
   Genes: M72_RS12030
   MetaNetX MNXR102535

15. Phosphoglucomutase, EC 5.4.2.2, 5.4.2.5, 5.4.2.8
   D-Glucose 1-phosphate <-> D-Glucose 6-phosphate  (cytosol)
   Genes: M72_RS01795
   KEGG R08639; MetaNetX MNXR102548

16. aldose 1-epimerase (glucose), reversible, EC 5.1.3.3
   beta D-glucose <-> D-glucose  (cytosol)
   Genes: M72_RS11710
   MetaNetX MNXR93728

17. Hexokinase (D-Glucose:ATP), EC 2.7.1.1, 2.7.1.2
   ATP + D-glucose -> ADP + D-Glucose 6-phosphate + H+  (cytosol)
   Genes: M72_RS05295 or M72_RS11630
   Rhea 17828; KEGG R00299; MetaNetX MNXR100612

18. Enolase, EC 4.2.1.11
   D-Glycerate 2-phosphate <-> H2O + Phosphoenolpyruvate  (cytosol)
   Genes: M72_RS13610 or M72_RS01310
   Rhea 10167; KEGG R00658; MetaNetX MNXR97932

19. Pyruvate Kinase, EC 2.7.1.40
   ADP + H+ + Phosphoenolpyruvate -> ATP + Pyruvate  (cytosol)
   Genes: M72_RS11655
   Rhea 18160; KEGG R00200; MetaNetX MNXR103371

20. L-Lactate Dehydrogenase, EC 1.1.1.27
   L-lactate + NAD+ <-> H+ + NADH + Pyruvate  (cytosol)
   Genes: M72_RS13180 or M72_RS01675
   Rhea 23447; KEGG R00703; MetaNetX MNXR101040

21. Pyruvate,phosphate dikinase., EC 2.7.9.1
   ATP + phosphate + Pyruvate -> AMP + H+ + Phosphoenolpyruvate + Diphosphate  (cytosol)
   Genes: M72_RS11075
   MetaNetX MNXR4389

22. fructose-1-phosphate kinase, EC 2.7.1.56
   ATP + D-Fructose 1-phosphate -> ADP + D-Fructose 1,6-bisphosphate + H+  (cytosol)
   Genes: unknown gene and M72_RS00355
   MetaNetX MNXR2301

23. glucose-1-phosphate adenylyltransferase, EC 2.7.7.27
   ATP + D-Glucose 1-phosphate + H+ -> ADP alpha-D-glucoside(2-) + Diphosphate  (cytosol)
   Genes: (M72_RS15365 or M72_RS15360 or M72_RS07245) and M72_RS07250
   MetaNetX MNXR33815

24. ATPD-glucose 6-phosphotransferase, EC 2.7.1.1
   ATP + beta D-glucose -> ADP + beta-D-glucose 6-phosphate + H+  (cytosol)
   Genes: M72_RS11630 or M72_RS05295
   MetaNetX MNXR5673

25. Phosphofructokinase, EC 2.7.1.11
   ATP + D-Tagatose 6-phosphate -> ADP + H+ + D-Tagatose 1,6-biphosphate  (cytosol)
   Genes: (unknown gene and M72_RS00355) or (M72_RS14320 or M72_RS10710 or M72_RS06405)
   MetaNetX MNXR4173

Genes: M72_RS11465, M72_RS01595, M72_RS13670, M72_RS13610, M72_RS01310, M72_RS02035, M72_RS10790, M72_RS00355, M72_RS12030, M72_RS11710, M72_RS13650, M72_RS15365, M72_RS15360, M72_RS07245, M72_RS07250, M72_RS05295, M72_RS11630, M72_RS13180, M72_RS01675, M72_RS14320, M72_RS06405, M72_RS10710, M72_RS13645, M72_RS13630, M72_RS01795, M72_RS11075, M72_RS11655, M72_RS13640